beta-Lactam resistance - Sideroxydans sp. CL21
KEGG pathway side01501
Organism: Sideroxydans sp. CL21 (Prokaryotes > Bacteria > Pseudomonadota > Betaproteobacteria)
Genes are placed on KEGG's reference pathway by orthology. The organism may not use every step.
Class: Human Diseases > Drug resistance: antimicrobial

Interactions and regulation (reference wiring, genes placed by orthology)
- beta-Lactam antibiotics inhibits source:FIG.
- beta-Lactam antibiotics indirectly activates source:FIG.

Genes
- source:FIG (SIDCL21_3735): ID:fig|6666666.470149.peg.3735 [K08218]
- source:FIG (SIDCL21_1219): ID:fig|6666666.470149.peg.1219 [K18139]
- source:FIG (SIDCL21_1686): ID:fig|6666666.470149.peg.1686 [K12340]
